Organism: Chara braunii
Source: MapMan bin assignment (PLAZA 5.0)

Genes assigned to this bin (1):
- CBR_g36358

MapMan bin: DNA damage response > nucleotide excision repair (NER) > multi-functional TFIIh complex > core module > subunit TFB4
Identifier: 14.6.3.2.6
Parent bin: DNA damage response > nucleotide excision repair (NER) > multi-functional TFIIh complex > core module
